Organism: Zea mays
Source: MapMan bin assignment (PLAZA 5.0)

Genes assigned to this bin (4):
- LOC103634337 (myosin-1)
- LOC103647272 (myosin-3)
- LOC100277427 (uncharacterized LOC100277427)
- LOC606398 (myosin 1)

MapMan bin: Cytoskeleton organisation > microfilament network > myosin microfilament-based motor protein activities > class VIII myosin
Identifier: 20.2.4.2
Parent bin: Cytoskeleton organisation > microfilament network > myosin microfilament-based motor protein activities
